# OB05G12090 targets

Organism: Oryza brachyantha
Source: PlantRegMap
Method: promoter scan with the factor's binding motif, no further support

Genes with the motif in their promoter (544):
OB09G14350, OB07G15430, OB07G13370, OB03G16120, OB11G15480, OB02G23700, OB06G15260, OB06G35240, OB08G13960, OB08G27300, OB06G16550, OB03G16330, OB04G36840, OB06G32780, OB08G17730, OB09G18950, OB02G26910, OB03G27560, OB02G42460, OB10G19750, OB06G19330, OB07G11880, OB05G18290, OB06G14260, OB02G19880,
OB05G18860, OB07G32000, OB11G11970, OB02G27350, OB01G27800, OB12G17110, OB01G31930, OB04G10920, OB01G26350, OB03G27460, OB03G26550, OB05G11150, OB07G10580, OB02G24850, OB03G27350, OB12G11940, OB03G39070, OB02G11570, OB04G29410, OB01G36470, OB03G15720, OB04G16100, OB07G22200, OB05G21500, OB06G35230,
OB03G29090, OB02G41400, OB05G34780, OB03G30840, OB01G36770, OB07G19500, OB05G31140, OB09G21840, OB07G21820, OB09G16820, OB03G34930, OB09G16810, OB04G27520, OB02G35330, OB07G13140, OB04G19330, OB02G14510, OB02G44760, OB10G15490, OB02G44030, OB03G37880, OB10G12530, OB01G45470, OB12G16540, OB07G29250,
OB03G12650, OB07G24190, OB01G21880, OB10G24260, OB03G38340, OB01G30930, OB01G54100, OB01G39150, OB10G23010, OB0095G10020, OB06G16400, OB07G10450, OB02G39810, OB04G32060, OB08G12360, OB04G32220, OB08G11610, OB08G27860, OB01G28080, OB03G30070, OB09G23760, OB04G33650, OB04G12440, OB03G45850, OB02G27480,
OB11G12980, OB04G23140, OB05G31150, OB12G14040, OB02G21190, OB10G13290, OB02G45270, OB02G18880, OB01G50800, OB03G35810, OB01G30480, OB06G34150, OB03G37570, OB07G31120, OB01G49810, OB03G44930, OB05G22300, OB06G31040, OB10G10060, OB04G20800, OB06G28720, OB06G33340, OB05G28040, OB08G22460, OB04G35930,
OB01G13280, OB0084G10010, OB03G38990, OB03G10940, OB02G22860, TOP6A, OB11G24510, OB07G22640, OB05G31370, OB01G39190, OB07G16410, OB03G41360, OB03G12810, OB02G30930, OB07G10840, OB04G24960, OB03G44360, OB09G21680, OB09G26290, OB08G20500, OB02G12990, OB07G20850, OB04G12920, OB06G21250, OB04G24240,
OB02G10680, OB07G22920, OB01G13330, OB06G22810, OB10G24710, OB08G23810, OB10G16130, OB10G13700, OB11G12900, OB07G17970, OB04G24810, OB05G32670, EPlOBRG00000001671, OB06G15390, OB04G17640, OB02G28430, OB01G26280, OB05G29770, OB02G43820, OB09G16540, OB06G11880, OB02G19380, OB01G38140, OB07G13040, OB05G28830,
OB05G17410, OB08G30110, OB10G20960, OB11G27970, OB02G21170, OB01G27370, OB09G10940, OB05G20430, OB01G48010, OB05G28600, OB08G16200, OB07G15630, OB08G11990, OB03G17190, OB07G26010, OB06G15740, OB11G13010, EPlOBRG00000000538, OB10G18550, OB05G23700, OB02G27270, OB05G13250, OB04G25970, OB07G13300, OB03G13400,
EPlOBRG00000000496, OB02G16690, OB01G27950, OB01G22970, OB09G19980, OB05G15050, OB07G13470, OB01G52230, OB08G30600, OB06G19360, OB08G11090, OB01G20250, OB03G43120, OB01G35440, EPlOBRG00000000907, OB02G43720, OB03G41650, OB12G15040, OB04G19100, OB06G20370, OB09G15070, OB11G23200, OB05G17880, OB04G10150, OB04G34040,
OB09G26110, OB08G26620, OB05G28530, OB05G31520, OB10G13720, OB01G21490, OB03G16110, OB05G31950, OB01G38990, OB03G22650, OB02G32170, OB01G16780, OB07G20720, OB02G36220, OB01G41710, OB09G13430, OB10G24010, OB01G12870, OB08G28210, OB08G12180, OB07G30430, OB03G22270, OB01G53760, OB11G21700, OB10G10850,
OB12G11440, OB04G16130, OB06G33670, OB09G11460, OB04G29680, OB03G19900, OB07G12970, OB07G19210, OB09G26610, OB12G23380, OB03G11050, OB12G11260, OB02G23370, OB10G23020, OB05G35640, OB05G22340, OB08G12760, OB10G18350, OB05G31700, OB08G15580, OB03G11890, OB10G15620, OB05G12730, OB03G27800, OB01G38640,
OB07G28780, OB05G27610, OB10G17940, OB05G33720, EPlOBRG00000001241, OB09G19220, OB09G14670, OB12G20500, OB03G20540, OB07G30410, OB0119G10030, EPlOBRG00000001408, OB08G14700, OB03G23820, OB03G24640, OB02G44970, OB02G28420, OB12G11730, OB12G16910, OB03G33190, OB07G27260, OB06G21190, OB08G22060, OB05G12060, OB01G50330,
OB04G13550, OB12G22110, OB07G28250, OB11G17040, OB09G16710, OB02G24210, OB03G32040, OB06G26260, OB01G22930, OB12G25050, OB0071G10090, OB12G13920, OB04G23550, OB11G15330, OB07G11900, OB12G25160, OB08G16060, OB10G16500, OB11G21750, OB07G29160, OB06G20110, OB02G34640, OB05G33730, OB01G25380, OB01G30210,
OB07G29170, OB12G14250, OB08G11190, OB06G10270, OB01G49850, OB01G20060, OB03G36240, OB02G25940, OB01G25610, OB08G14990, OB08G19940, OB09G22890, OB05G31690, OB05G22110, OB02G33280, OB03G15880, OB05G32100, OB02G32860, OB05G28150, OB09G22000, OB0052G10010, OB09G27010, OB12G19170, OB01G25690, OB08G19750,
OB08G23830, OB01G42850, OB07G11020, EPlOBRG00000000284, OB04G17250, OB05G23640, OB02G17350, OB09G13180, OB09G16080, OB01G46460, OB09G20770, OB10G11980, OB02G16250, OB08G23880, OB02G41680, OB09G23770, OB04G35180, OB01G50280, OB0046G10050, OB06G29440, OB06G32240, OB10G19760, OB02G25420, OB07G15060, OB03G26090,
OB01G31290, OB09G12250, OB02G11520, OB12G11740, OB10G13170, OB11G20820, OB12G16420, OB0074G10030, OB08G13320, OB07G29930, OB09G11680, OB12G15680, OB05G17870, OB03G41570, OB05G26440, OB09G10640, EPlOBRG00000000119, OB08G16030, OB11G10580, OB01G27190, OB05G35410, OB06G12040, OB09G17730, OB02G18450, OB01G24500,
OB04G25240, OB01G28000, OB03G17340, OB11G26430, OB01G12060, OB08G11570, OB04G37240, OB03G14050, OB07G14540, OB01G53690, OB06G25660, OB01G39330, OB01G44640, OB12G24540, OB02G18970, OB01G37750, OB12G13860, OB09G26840, OB06G18430, OB03G12080, OB01G24740, OB03G35910, OB06G19350, OB04G32730, OB01G16560,
OB03G35580, OB07G10220, OB06G23270, OB05G12480, OB01G40850, OB01G46810, OB11G17180, OB06G35740, OB06G19140, OB07G21000, OB07G24950, OB01G50700, OB05G20650, OB10G18640, OB06G23800, EPlOBRG00000000422, OB12G19280, OB01G13040, OB11G23800, OB06G20650, OB08G21510, OB01G52360, OB05G27970, OB01G13360, OB11G11410,
OB05G14000, OB08G17380, OB02G12950, OB03G35680, OB08G23890, OB06G18410, OB09G25230, OB02G12970, OB03G24960, OB07G28020, OB06G33270, OB02G36410, OB01G20270, OB02G28150, OB04G19490, OB11G15950, OB10G21440, OB03G39320, OB03G30080, OB06G12800, OB07G17960, OB01G55100, OB11G14150, OB01G41700, OB03G35250,
OB12G13370, OB02G43830, EPlOBRG00000000242, OB02G25600, OB05G29660, OB05G25680, OB03G17820, OB03G46620, OB05G19120, OB09G12130, OB11G18410, OB01G50960, OB09G22360, OB12G23520, OB09G10650, OB07G13700, OB10G14690, OB06G14750, OB03G47520, OB01G40640, OB07G15970, OB07G11920, OB02G29820, OB06G19630, EPlOBRG00000000665,
OB05G32880, EPlOBRG00000001004, OB08G19290, OB10G21430, OB02G32870, OB01G20870, OB10G26120, OB01G52770, OB04G34720, OB12G12890, OB0044G10150, OB03G13700, OB09G21990, EPlOBRG00000000358, OB10G18650, OB01G41900, OB04G32050, OB11G18230, OB09G19170, OB04G28200, OB08G21170, OB06G29940, OB12G10190, OB03G46950, OB09G22010,
OB11G10480, OB05G17120, OB02G12890, OB06G19540, OB09G19780, OB03G42040, OB10G17520, OB12G26560, OB06G24290, OB02G22260, OB08G27990, OB05G24010, OB01G48340, OB06G26750, OB06G14510, OB05G27980, OB01G19310, OB05G35740, OB12G18600
